Organism: Drosophila melanogaster

Receptors in cell-cell communication lists:
Octalpha2R: listed by FlyPhoneDB2; other; moderate rank; prediction
mtt: listed by FlyPhoneDB2; other; moderate rank; prediction

Ligand: AnxB11
Protein name: Annexin B11